L-arginine degradation via AST pathway in Aliidiomarina minuta

Class: Amino-acid degradation. Proteins placed by automatic annotation (unreviewed entries).

Sub-pathway: L-glutamate and succinate from L-arginine
Step 2 of 5: N-succinylarginine dihydrolase (EC 3.5.3.23). Genes: astB (CWE09_00235, A0A432W571)
  N(2)-succinyl-L-arginine + 2 H2O + 2 H(+) = N(2)-succinyl-L-ornithine + 2 NH4(+) + CO2 [RHEA:19533]
Step 4 of 5: succinylglutamate-semialdehyde dehydrogenase (EC 1.2.1.71). Genes: astD (CWE09_13025, A0A432W3Y4)
  N-succinyl-L-glutamate 5-semialdehyde + NAD(+) + H2O = N-succinyl-L-glutamate + NADH + 2 H(+) [RHEA:10812]
Step 5 of 5: succinylglutamate desuccinylase (EC 3.5.1.96). Genes: astE (CWE09_04895, A0A432W7L5)
  N-succinyl-L-glutamate + H2O = L-glutamate + succinate [RHEA:15169]
